# Fructose and mannose metabolism - Paracoccus kondratievae
KEGG pathway pkd00051
Organism: Paracoccus kondratievae (Prokaryotes > Bacteria > Alphaproteobacteria > Paracoccus)
Derived from the reference map by orthology, which does not show that the pathway is active here.
Class: Metabolism > Carbohydrate metabolism

GDP-Man biosynthesis, Fru-6P => GDP-Man (module M01000, complete in this genome)
1) D-Fructose 6-phosphate <=> D-Mannose 6-phosphate. D-Mannose 6-phosphate <=> D-Fructose 6-phosphate (R00772, EC 5.3.1.8). Catalysed by mannose-1-phosphate guanylyltransferase / mannose-6-phosphate isomerase: F8A10_05445.
2) D-Mannose 6-phosphate <=> D-Mannose 1-phosphate (R01818, EC 5.4.2.8). Catalysed by phosphomannomutase: F8A10_20225.
3) D-Mannose 1-phosphate => GDP-mannose. GTP + D-Mannose 1-phosphate <=> Diphosphate + GDP-mannose (R00885, EC 2.7.7.13). Catalysed by mannose-1-phosphate guanylyltransferase / mannose-6-phosphate isomerase: F8A10_05445.

Further reactions
- D-Fructose => D-Fructose 6-phosphate. ATP + D-Fructose <=> ADP + D-Fructose 6-phosphate (R00760, EC 2.7.1.4). Catalysed by fructokinase: F8A10_18190.
- D-Fructose 6-phosphate => D-Fructose 1,6-bisphosphate. ATP + D-Fructose 6-phosphate <=> ADP + D-Fructose 1,6-bisphosphate (R00756, EC 2.7.1.11). Catalysed by 6-phosphofructokinase 2: F8A10_04920.
- D-Fructose 1,6-bisphosphate => D-Fructose 6-phosphate. D-Fructose 1,6-bisphosphate + H2O <=> D-Fructose 6-phosphate + Orthophosphate (R00762, EC 3.1.3.11). Catalysed by fructose-1,6-bisphosphatase I: F8A10_19025; fructose-1,6-bisphosphatase II / sedoheptulose-1,7-bisphosphatase: glpX (F8A10_06870).
- D-Fructose 1,6-bisphosphate <=> D-Glyceraldehyde 3-phosphate. D-Fructose 1,6-bisphosphate <=> Glycerone phosphate + D-Glyceraldehyde 3-phosphate (R01068, EC 4.1.2.13). Catalysed by fructose-bisphosphate aldolase, class II: F8A10_19010; fructose-bisphosphate aldolase, class I: F8A10_07340.
- D-Glyceraldehyde 3-phosphate <=> Glycerone phosphate (R01015, EC 5.3.1.1). Catalysed by triosephosphate isomerase (TIM): F8A10_06975.
- D-Fructose 1-phosphate <=> Glycerone phosphate + D-Glyceraldehyde (R02568, EC 4.1.2.13). Catalysed by fructose-bisphosphate aldolase, class II: F8A10_19010; fructose-bisphosphate aldolase, class I: F8A10_07340.
- D-Mannose => D-Mannose 6-phosphate. Protein N(pi)-phospho-L-histidine + D-Mannose <=> Protein histidine + D-Mannose 6-phosphate (R02630, EC 2.7.1.191). Catalysed by mannose PTS system EIIA component: F8A10_18500.
- L-Rhamnose <=> L-Rhamnulose (R02437, EC 5.3.1.14). Catalysed by L-rhamnose isomerase / sugar isomerase: rhaI (F8A10_19275).
- L-Fucose => L-Fucono-1,5-lactone. L-Fucose + NAD+ <=> L-Fucono-1,5-lactone + NADH + H+ (R08926, EC 1.1.1.122). Catalysed by D-threo-aldose 1-dehydrogenase: F8A10_19375.
- Mannitol <=> D-Fructose. Mannitol + NAD+ <=> D-Fructose + NADH + H+ (R00868, EC 1.1.1.67). Catalysed by mannitol 2-dehydrogenase: F8A10_19465.

Modules complete in this genome
- GDP-Man biosynthesis, Fru-6P => GDP-Man (M01000)
